# Redox homeostasis > glutathione-based redox regulation > glutathione S-transferase activities > class lambda glutathione S-transferase

Organism: Sequoiadendron giganteum
Source: MapMan bin assignment (PLAZA 5.0)

Genes assigned to this bin (3):
- SEGI_29854
- SEGI_30193
- SEGI_31569

Identifier: 10.3.3.5
Parent bin: Redox homeostasis > glutathione-based redox regulation > glutathione S-transferase activities
